Organism: Dysgonomonas mossii DSM 22836. Proteins placed by automatic annotation (unreviewed entries).

Sub-pathway: 1-deoxy-D-xylulose 5-phosphate from D-glyceraldehyde 3-phosphate and pyruvate
Step 1 of 1: 1-deoxy-D-xylulose-5-phosphate synthase (EC 2.2.1.7). Genes: dxs (HMPREF9456_00070, F8WWA1)
  D-glyceraldehyde 3-phosphate + pyruvate + H(+) = 1-deoxy-D-xylulose 5-phosphate + CO2 [RHEA:12605]

Pathway: 1-deoxy-D-xylulose 5-phosphate biosynthesis (metabolic intermediate biosynthesis) in Dysgonomonas mossii DSM 22836.
